Organism: Paludibacter jiangxiensis. Proteins placed by automatic annotation (unreviewed entries).

Sub-pathway: UDP-alpha-D-glucuronate from UDP-alpha-D-glucose
Step 1 of 1: UDP-glucose 6-dehydrogenase (EC 1.1.1.22). Genes: PJIAN_4392 (A0A161LSR4), PJIAN_3577 (A0A171A3W3)
  UDP-alpha-D-glucose + 2 NAD(+) + H2O = UDP-alpha-D-glucuronate + 2 NADH + 3 H(+) [RHEA:23596]

Pathway: UDP-alpha-D-glucuronate biosynthesis (nucleotide-sugar biosynthesis) in Paludibacter jiangxiensis.
